# Monobactam biosynthesis - Kitasatospora cathayae
KEGG pathway kch00261
Organism: Kitasatospora cathayae (Prokaryotes > Bacteria > Actinomycetota > Kitasatospora)
Derived from the reference map by orthology, which does not show that the pathway is active here.
Only part of this genome's gene assignments is listed here.
Class: Metabolism > Biosynthesis of other secondary metabolites

Monobactams are beta-lactam antibiotics containing a monocyclic beta-lactam nucleus, which is structurally different from penicillin and cephalosporin core structures with another fused ring. This diagram shows biosynthesis of nocardicin A, a naturally occurring monobactam, via the pentapeptide formed by condensation of L-4-hydroxyphenylglycine (L-pHPG), L-arginine and L-serine. Other naturally occurring monobactams are also shown but the biosynthetic pathway is not yet fully characterized. Sulfazecin and other 3-aminomonobactamic acid derivatives are derived from serine or threonine, and tabtoxinine-beta-lactam is a phytotoxin. Aztreonam, a synthetic monobactam originally isolated as SQ 26,180 from Chromobacterium violaceum, is the first clinically used monobactam.

Reactions
Sulfate => Adenylyl sulfate. ATP + Sulfate <=> Diphosphate + Adenylyl sulfate (R00529, EC 2.7.7.4). Catalysed by sulfate adenylyltransferase subunit 2: cysD (O1G21_28820).
3-(4-Hydroxyphenyl)pyruvate => (S)-4-Hydroxymandelate. 3-(4-Hydroxyphenyl)pyruvate + Oxygen <=> (S)-4-Hydroxymandelate + CO2 (R06632, EC 1.13.11.46). Catalysed by 4-hydroxymandelate synthase: hppD (O1G21_10155), hppD (O1G21_34405).
